Fatty Acid Degradation in Photobacterium phosphoreum
Subsystem of Photobacterium_phosphoreum_S17_bc13__testmultiplegenomes.RAST.fbamodel (TheMEMOLab/SalmonMicrobialGenomeAtlas_SMGA), a genome-scale metabolic model of Photobacterium phosphoreum. It holds 12 reactions and 7 genes.
The model file names no subsystems; reactions are grouped by the subsystem or pathway that their identifiers have in BiGG, VMH, KEGG or MetaCyc, so a group may be only a fragment of its pathway.

reaction | equation | compartment | EC | gene rule | PMID
rxn00178_c0: Acetyl-CoA:acetyl-CoA C-acetyltransferase | 2 Acetyl-CoA => CoA + Acetoacetyl-CoA | cytosol_0 | 2.3.1.9 | Photobacterium_phosphoreum_S17_bc13__testmultiplegenomes.RAST.CDS.4336 or (Photobacterium_phosphoreum_S17_bc13__testmultiplegenomes.RAST.CDS.2003 or Photobacterium_phosphoreum_S17_bc13__testmultiplegenomes.RAST.CDS.4336 or Photobacterium_phosphoreum_S17_bc13__testmultiplegenomes.RAST.CDS.2813) | -
rxn01451_c0: (S)-3-Hydroxybutanoyl-CoA:NAD+ oxidoreductase | NAD + (S)-3-Hydroxybutyryl-CoA <=> NADH + H+ + Acetoacetyl-CoA | cytosol_0 | 1.1.1.211, 1.1.1.35 | (Photobacterium_phosphoreum_S17_bc13__testmultiplegenomes.RAST.CDS.2002 or Photobacterium_phosphoreum_S17_bc13__testmultiplegenomes.RAST.CDS.2814) or (Photobacterium_phosphoreum_S17_bc13__testmultiplegenomes.RAST.CDS.2002 or Photobacterium_phosphoreum_S17_bc13__testmultiplegenomes.RAST.CDS.2814) | -
rxn02167_c0: (S)-3-Hydroxybutanoyl-CoA hydro-lyase | (S)-3-Hydroxybutyryl-CoA => H2O + Crotonyl-CoA | cytosol_0 | 4.2.1.-, 4.2.1.17, 4.2.1.55 | Photobacterium_phosphoreum_S17_bc13__testmultiplegenomes.RAST.CDS.2814 or Photobacterium_phosphoreum_S17_bc13__testmultiplegenomes.RAST.CDS.2002 | -
rxn00872_c0: Butanoyl-CoA:oxygen 2-oxidoreductase | Crotonyl-CoA + FADH2 => FAD + H+ + Butyryl-CoA | cytosol_0 | 1.3.3.6, 1.3.8.1, 1.3.99.- | Photobacterium_phosphoreum_S17_bc13__testmultiplegenomes.RAST.CDS.28 | -
rxn02679_c0: Octanoyl-CoA:oxygen 2-oxidoreductase | FAD + H+ + Octanoyl-CoA <=> FADH2 + (2E)-Octenoyl-CoA | cytosol_0 | 1.3.3.6, 1.3.99.-, 1.3.99.13 | Photobacterium_phosphoreum_S17_bc13__testmultiplegenomes.RAST.CDS.28 or Photobacterium_phosphoreum_S17_bc13__testmultiplegenomes.RAST.CDS.1415 | -
rxn02720_c0: Lauroyl-CoA:(acceptor) 2,3-oxidoreductase | FAD + H+ + Lauroyl-CoA <=> FADH2 + (2E)-Dodecenoyl-CoA | cytosol_0 | 1.3.3.6, 1.3.99.-, 1.3.99.13 | Photobacterium_phosphoreum_S17_bc13__testmultiplegenomes.RAST.CDS.28 | -
rxn03253_c0: Decanoyl-CoA:(acceptor) 2,3-oxidoreductase | FAD + H+ + Decanoyl-CoA <=> FADH2 + (2E)-Decenoyl-CoA | cytosol_0 | 1.3.3.6, 1.3.99.-, 1.3.99.13 | Photobacterium_phosphoreum_S17_bc13__testmultiplegenomes.RAST.CDS.28 or Photobacterium_phosphoreum_S17_bc13__testmultiplegenomes.RAST.CDS.1415 | -
rxn01802_c0: Glutaryl-CoA:(acceptor) 2,3-oxidoreductase (decarboxylating) | FAD + H+ + Glutaryl-CoA => CO2 + Crotonyl-CoA + FADH2 | cytosol_0 | 1.3.99.7 | Photobacterium_phosphoreum_S17_bc13__testmultiplegenomes.RAST.CDS.28 | -
rxn02803_c0: Tetradecanoyl-CoA:(acceptor) 2,3-oxidoreductase | FAD + H+ + Myristoyl-CoA <=> FADH2 + (2E)-Tetradecenoyl-CoA | cytosol_0 | 1.3.3.6, 1.3.99.-, 1.3.99.13 | Photobacterium_phosphoreum_S17_bc13__testmultiplegenomes.RAST.CDS.28 or Photobacterium_phosphoreum_S17_bc13__testmultiplegenomes.RAST.CDS.1415 | -
rxn02345_c0: (S)-3-Hydroxybutanoyl-CoA 3-epimerase | (S)-3-Hydroxybutyryl-CoA <=> (R)-3-Hydroxybutanoyl-CoA | cytosol_0 | 5.1.2.3 | Photobacterium_phosphoreum_S17_bc13__testmultiplegenomes.RAST.CDS.2002 or Photobacterium_phosphoreum_S17_bc13__testmultiplegenomes.RAST.CDS.2814 | -
rxn00946_c0: Palmitoyl-CoA:oxygen 2-oxidoreductase | FAD + H+ + Palmitoyl-CoA <=> FADH2 + (2E)-Hexadecenoyl-CoA | cytosol_0 | 1.3.3.6, 1.3.8.9, 1.3.99.- | Photobacterium_phosphoreum_S17_bc13__testmultiplegenomes.RAST.CDS.28 or Photobacterium_phosphoreum_S17_bc13__testmultiplegenomes.RAST.CDS.1415 | -
rxn03251_c0: Hexanoyl-CoA:(acceptor) 2,3-oxidoreductase | FAD + H+ + Hexanoyl-CoA <=> FADH2 + (2E)-Hexenoyl-CoA | cytosol_0 | 1.3.3.6, 1.3.8.1, 1.3.99.- | Photobacterium_phosphoreum_S17_bc13__testmultiplegenomes.RAST.CDS.28 or Photobacterium_phosphoreum_S17_bc13__testmultiplegenomes.RAST.CDS.1415 | -